A KEGG organism pathway
Organism: Streptococcus iners (Prokaryotes > Bacteria > Bacilli > Streptococcus)
The steps and any description are KEGG's general ones. This genome's genes are matched to them by orthology.
Only part of this genome's gene assignments is listed here.

Reaction sequence 1 (genes listed for only part of it)
Step 1: Pantothenate => D-4'-Phosphopantothenate. ATP + Pantothenate <=> ADP + D-4'-Phosphopantothenate (R03018, EC 2.7.1.33). Catalysed by type I pantothenate kinase: coaA (PW252_05015).
Step 2: D-4'-Phosphopantothenate => (R)-4'-Phosphopantothenoyl-L-cysteine. Reaction R04230 or R04231.
Step 3: (R)-4'-Phosphopantothenoyl-L-cysteine => Pantetheine 4'-phosphate. (R)-4'-Phosphopantothenoyl-L-cysteine <=> Pantetheine 4'-phosphate + CO2 (R03269, EC 4.1.1.36). Catalysed by phosphopantothenoylcysteine decarboxylase: coaC (PW252_04625).
Step 4: Pantetheine 4'-phosphate <=> Dephospho-CoA. ATP + Pantetheine 4'-phosphate <=> Diphosphate + Dephospho-CoA (R03035, EC 2.7.7.3). Catalysed by pantetheine-phosphate adenylyltransferase: coaD (PW252_08770).
Step 5: Dephospho-CoA => CoA. ATP + Dephospho-CoA <=> ADP + CoA (R00130, EC 2.7.1.24). Catalysed by dephospho-CoA kinase: coaE (PW252_08350).

Further reactions
* CoA + Apo-[acyl-carrier protein] => Acyl-carrier protein + Adenosine 3',5'-bisphosphate. CoA + Apo-[acyl-carrier protein] <=> Adenosine 3',5'-bisphosphate + Acyl-carrier protein (R01625, EC 2.7.8.7). Catalysed by holo-[acyl-carrier protein] synthase: acpS (PW252_09340).
* Pyruvate => (S)-2-Acetolactate. (S)-2-Acetolactate + CO2 <=> 2 Pyruvate (R00226, EC 2.2.1.6). Catalysed by acetolactate synthase I/II/III large subunit: PW252_09665; acetolactate synthase I/III small subunit: ilvN (PW252_09660).
* (S)-2-Acetolactate => (R)-2,3-Dihydroxy-3-methylbutanoate. (R)-2,3-Dihydroxy-3-methylbutanoate + NADP+ <=> (S)-2-Acetolactate + NADPH + H+ (R04439, EC 1.1.1.86). Catalysed by ketol-acid reductoisomerase: ilvC (PW252_09655).
* (R)-2,3-Dihydroxy-3-methylbutanoate => 3-Methyl-2-oxobutanoic acid. (R)-2,3-Dihydroxy-3-methylbutanoate <=> 3-Methyl-2-oxobutanoic acid + H2O (R04441, EC 4.2.1.9). Catalysed by dihydroxy-acid dehydratase: ilvD (PW252_09685).
* Pantetheine => Pantetheine 4'-phosphate. ATP + Pantetheine <=> ADP + Pantetheine 4'-phosphate (R02971, EC 2.7.1.33). Catalysed by type I pantothenate kinase: coaA.
* N-((R)-Pantothenoyl)-L-cysteine => (R)-4'-Phosphopantothenoyl-L-cysteine. ATP + N-((R)-Pantothenoyl)-L-cysteine <=> ADP + (R)-4'-Phosphopantothenoyl-L-cysteine (R04391, EC 2.7.1.33). Catalysed by type I pantothenate kinase: coaA.

This pathway is Pantothenate and CoA biosynthesis - Streptococcus iners.
KEGG pathway sins00770
Class: Metabolism > Metabolism of cofactors and vitamins

Modules complete in this genome
* Valine/isoleucine biosynthesis, pyruvate => valine / 2-oxobutanoate => isoleucine (M00019)
* Coenzyme A biosynthesis, pantothenate => CoA (M00120)
